One subsystem of EMBL GEMs Geodermatophilus africanus DSM 45422, a genome-scale metabolic model of Geodermatophilus africanus DSM 45422: 3 reactions and 8 genes.
The model file names no subsystems; reactions are grouped by the subsystem or pathway that their identifiers have in BiGG, VMH, KEGG or MetaCyc, so a group may be only a fragment of its pathway.

1. Acyl-CoA dehydrogenase (butanoyl-CoA), EC 1.3.99.2
   Crotonoyl-CoA + H+ + NADH => Butanoyl-CoA + NAD+  (cytosol)
   Genes: WP_091150290.1 or WP_091152298.1 or WP_091159746.1 or WP_091160811.1

2. Acyl-CoA dehydrogenase (hexanoyl-CoA), EC 1.3.1.44
   H+ + Trans-Hex-2-enoyl-CoA + NADH => Hexanoyl-CoA (n-C6:0CoA) + NAD+  (cytosol)
   Genes: WP_091152298.1 or WP_091159746.1 or WP_091160811.1

3. Fatty acid  CoA ligase  tetradecanoate
   ATP + CoA + Tetradecanoate (n-C14:0) => AMP + Diphosphate + Tetradecanoyl-CoA (n-C14:0CoA)  (cytosol)
   Genes: WP_091152667.1 or WP_091153934.1 or WP_091159518.1 or WP_091159800.1

Subsystem: Fatty Acid Degradation